Glycogen biosynthesis in Arsenicibacter rosenii

Class: Glycan biosynthesis. Proteins placed by automatic annotation (unreviewed entries).

Other members. Genes: glgB (BLX24_10875, A0A1S2VL25)
